Heme A biosynthesis in Novosphingobium mathurense

Class: Porphyrin-containing compound metabolism. Proteins placed by automatic annotation (unreviewed entries).

Sub-pathway: heme A from heme O
Step 1 of 1: heme a synthase (EC 1.17.99.9). Genes: ctaA (SAMN06295987_10219, A0A1U6HAY3)
  Fe(II)-heme o + 2 A + H2O = Fe(II)-heme a + 2 AH2 [RHEA:63388]
